# Phenylalanine, tyrosine and tryptophan biosynthesis - Ruficoccus sp. ZRK36
KEGG pathway rufi00400
Organism: Ruficoccus sp. ZRK36 (Prokaryotes > Bacteria > Verrucomicrobiota > Ruficoccus)
Projected from a reference pathway through KEGG orthologs, so not all of it need apply to this organism.
Only part of this genome's gene assignments is listed here.
Class: Metabolism > Amino acid metabolism

## Tryptophan biosynthesis, chorismate => tryptophan (module M00023, complete in this genome)
(1) Chorismate => Anthranilate. Chorismate + Ammonia <=> Anthranilate + Pyruvate + H2O (R00985, EC 4.1.3.27). Catalysed by anthranilate synthase component I: trpE (K0V07_03390). Alternatively: Chorismate + L-Glutamine <=> Anthranilate + Pyruvate + L-Glutamate (R00986, EC 4.1.3.27). Catalysed by anthranilate synthase component I: trpE.
(2) Anthranilate <=> N-(5-Phospho-D-ribosyl)anthranilate. N-(5-Phospho-D-ribosyl)anthranilate + Diphosphate <=> Anthranilate + 5-Phospho-alpha-D-ribose 1-diphosphate (R01073, EC 2.4.2.18). Catalysed by anthranilate phosphoribosyltransferase: trpD (K0V07_00360).
(3) N-(5-Phospho-D-ribosyl)anthranilate <=> 1-(2-Carboxyphenylamino)-1-deoxy-D-ribulose 5-phosphate. Reaction R03509.
(4) 1-(2-Carboxyphenylamino)-1-deoxy-D-ribulose 5-phosphate <=> Indoleglycerol phosphate. Reaction R03508.
(5) Indoleglycerol phosphate <=> L-Tryptophan. L-Serine + Indoleglycerol phosphate <=> L-Tryptophan + D-Glyceraldehyde 3-phosphate + H2O (R02722, EC 4.2.1.20). Catalysed by tryptophan synthase alpha chain: trpA (K0V07_05840); tryptophan synthase beta chain: trpB (K0V07_02495), trpB (K0V07_04605).

## Further reactions
- 2-Dehydro-3-deoxy-D-arabino-heptonate 7-phosphate => 3-Dehydroquinate. 2-Dehydro-3-deoxy-D-arabino-heptonate 7-phosphate <=> 3-Dehydroquinate + Orthophosphate (R03083, EC 4.2.3.4). Catalysed by 3-dehydroquinate synthase: aroB (K0V07_02890).
- 3-Dehydroquinate <=> 3-Dehydroshikimate. 3-Dehydroquinate <=> 3-Dehydroshikimate + H2O (R03084, EC 4.2.1.10). Catalysed by 3-dehydroquinate dehydratase II: aroQ (K0V07_05610).
- Shikimate 3-phosphate <=> 5-O-(1-Carboxyvinyl)-3-phosphoshikimate. Phosphoenolpyruvate + Shikimate 3-phosphate <=> Orthophosphate + 5-O-(1-Carboxyvinyl)-3-phosphoshikimate (R03460, EC 2.5.1.19). Catalysed by 3-phosphoshikimate 1-carboxyvinyltransferase: aroA (K0V07_06205).
- 5-O-(1-Carboxyvinyl)-3-phosphoshikimate => Chorismate. 5-O-(1-Carboxyvinyl)-3-phosphoshikimate <=> Chorismate + Orthophosphate (R01714, EC 4.2.3.5). Catalysed by chorismate synthase: aroC (K0V07_12880).
- Chorismate <=> Prephenate (R01715, EC 5.4.99.5). Catalysed by chorismate mutase / prephenate dehydratase: pheA (K0V07_12520).
- Prephenate => Phenylpyruvate. Prephenate <=> Phenylpyruvate + H2O + CO2 (R01373, EC 4.2.1.51). Catalysed by chorismate mutase / prephenate dehydratase: pheA.
- Phenylpyruvate <=> L-Phenylalanine. L-Phenylalanine + 2-Oxoglutarate <=> Phenylpyruvate + L-Glutamate (R00694, EC 2.6.1.1, 2.6.1.9). Catalysed by aspartate aminotransferase: K0V07_11135; histidinol-phosphate aminotransferase: hisC (K0V07_04935), hisC (K0V07_16235).
- 3-(4-Hydroxyphenyl)pyruvate <=> L-Tyrosine. L-Tyrosine + 2-Oxoglutarate <=> 3-(4-Hydroxyphenyl)pyruvate + L-Glutamate (R00734, EC 2.6.1.1, 2.6.1.9). Catalysed by aspartate aminotransferase: K0V07_11135; histidinol-phosphate aminotransferase: hisC.
- L-Arogenate => L-Phenylalanine. L-Arogenate <=> L-Phenylalanine + H2O + CO2 (R00691, EC 4.2.1.51). Catalysed by chorismate mutase / prephenate dehydratase: pheA.
- Indoleglycerol phosphate <=> Indole. Indoleglycerol phosphate <=> Indole + D-Glyceraldehyde 3-phosphate (R02340, EC 4.2.1.20). Catalysed by tryptophan synthase alpha chain: trpA; tryptophan synthase beta chain: trpB.
- Indole => L-Tryptophan. L-Serine + Indole <=> L-Tryptophan + H2O (R00674, EC 4.2.1.20). Catalysed by tryptophan synthase alpha chain: trpA; tryptophan synthase beta chain: trpB.

## Modules complete in this genome
- Tryptophan biosynthesis, chorismate => tryptophan (M00023)
